Protein lipoylation via endogenous pathway in Cryobacterium roopkundense

Class: Protein modification. Proteins placed by automatic annotation (unreviewed entries).

Sub-pathway: protein N(6)-(lipoyl)lysine from octanoyl-[acyl-carrier-protein]
Step 1 of 2: lipoyl(octanoyl) transferase (EC 2.3.1.181). Genes: lipB (GY21_17385, A0A099J1N7)
  octanoyl-[ACP] + L-lysyl-[protein] = N(6)-octanoyl-L-lysyl-[protein] + holo-[ACP] + H(+) [RHEA:17665]
Step 2 of 2: lipoyl synthase (EC 2.8.1.8). Genes: lipA (GY21_17390, A0A099J3Q0)
  [[Fe-S] cluster scaffold protein carrying a second [4Fe-4S](2+) cluster] + N(6)-octanoyl-L-lysyl-[protein] + 2 oxidized [2Fe-2S]-[ferredoxin] + 2 S-adenosyl-L-methionine + 4 H(+) = [[Fe-S] cluster scaffold protein] + N(6)-[(R)-dihydrolipoyl]-L-lysyl-[protein] + 4 Fe(3+) + 2 hydrogen sulfide + 2 5'-deoxyadenosine + 2 L-methionine + 2 reduced [2Fe-2S]-[ferredoxin] [RHEA:16585]
